Organism: Lolium perenne
Source: MapMan bin assignment (PLAZA 5.0)

Ferrochelatase (2):
V3.Lp_chr5_0G10962, V3.Lp_chr1_0G6560

Oxygenase (3):
V3.Lp_chr4_0G18114, V3.Lp_chr7_0.1G8836, V3.Lp_chr7_0.1G8842

Phytochromobilin synthase (1):
V3.Lp_chr3_0G24186

MapMan bin: Coenzyme metabolism > tetrapyrrol biosynthesis > heme biosynthesis and modification
Identifier: 7.12.5
Parent bin: Coenzyme metabolism > tetrapyrrol biosynthesis
Child terms with annotated genes: Coenzyme metabolism > tetrapyrrol biosynthesis > heme biosynthesis and modification > ferrochelatase (2); Coenzyme metabolism > tetrapyrrol biosynthesis > heme biosynthesis and modification > heme oxygenase (3); Coenzyme metabolism > tetrapyrrol biosynthesis > heme biosynthesis and modification > phytochromobilin synthase (1)
